One subsystem of EMBL GEMs Nocardioides luteus BAFB, a genome-scale metabolic model of Nocardioides luteus BAFB: 3 reactions and 5 genes.
The model file names no subsystems; reactions are grouped by the subsystem or pathway that their identifiers have in BiGG, VMH, KEGG or MetaCyc, so a group may be only a fragment of its pathway.

reaction | equation | compartment | EC | gene rule | PMID
Beta-glucosidase | H2O + Cellobiose => 2 D-Glucose | cytosol | 3.2.1.74 | WP_045551441.1 | -
Alpha glucosidase | H2O + Maltose => 2 D-Glucose | cytosol | 3.2.1.20 | WP_045550584.1 or WP_045551414.1 or WP_071326858.1 | -
Maltose phosphorylase | Maltose + Phosphate => D-Glucose + Beta D Glucose 1 phosphate | cytosol | 2.4.1.8 | WP_045548108.1 | -

Genes: WP_045551441.1, WP_045550584.1, WP_045551414.1, WP_071326858.1, WP_045548108.1

Subsystem: Starch and sucrose metabolism